EMBL GEMs Ruegeria pomeroyi DSS 3: Transport, extracellular
Organism: Ruegeria pomeroyi DSS 3
25 reactions and 17 genes.
The model file names no subsystems; reactions are grouped by the subsystem or pathway that their identifiers have in BiGG, VMH, KEGG or MetaCyc, so a group may be only a fragment of its pathway.

1. Acetaldehyde reversible transport (ACALDt)
   Acetaldehyde [extracellular space] ⇌ Acetaldehyde [cytosol]
   Genes: none (spontaneous)

2. L alanine reversible transport via proton symport (ALAt2r)
   L-Alanine [extracellular space] + H+ [extracellular space] ⇌ L-Alanine [cytosol] + H+ [cytosol]
   Genes: WP_044028377.1

3. Alanine-Sodium symporter (ALAt4)
   L-Alanine [extracellular space] + Sodium [extracellular space] → L-Alanine [cytosol] + Sodium [cytosol]
   Genes: WP_044028377.1

4. D arabinose reversible transport (ARAB_Dt)
   D Arabinose [extracellular space] ⇌ D Arabinose [cytosol]

5. L arganine reversible transport via proton symport (ARGt2r)
   L-Arginine [extracellular space] + H+ [extracellular space] → L-Arginine [cytosol] + H+ [cytosol]
   Genes: WP_011242143.1

6. ARGtiDF (ARGt5r)
   L-Arginine [extracellular space] ⇌ L-Arginine [cytosol]
   Genes: WP_044028007.1

7. Benzoate transport (diffusion) (BZt)
   Benzoate [extracellular space] ⇌ Benzoate [cytosol]
   Genes: none (spontaneous)

8. Choline transport via proton symport (CHLt2)
   Choline [extracellular space] + H+ [extracellular space] ⇌ Choline [cytosol] + H+ [cytosol]
   Genes: WP_011048876.1

9. CO2 transporter via diffusion (CO2t)
   CO2 [extracellular space] ⇌ CO2 [cytosol]
   Genes: none (spontaneous)

10. Deoxyribose transport via ABC system (DRIBabc)
   ATP [cytosol] + H2O [cytosol] + Deoxyribose [extracellular space] → ADP [cytosol] + H+ [cytosol] + Phosphate [cytosol] + Deoxyribose [cytosol]

11. Ethanolamine transport via diffusion  extracellular (ETHAt)
   Ethanolamine [extracellular space] ⇌ Ethanolamine [cytosol]

12. Glycine reversible transport via proton symport (GLYt2r)
   Glycine [extracellular space] + H+ [extracellular space] ⇌ Glycine [cytosol] + H+ [cytosol]
   Genes: WP_044028377.1

13. H2O transport via diffusion (H2Ot)
   H2O [extracellular space] ⇌ H2O [cytosol]
   Genes: WP_011046718.1 (can also be spontaneous)

14. H2St
   Hydrogen sulfide [extracellular space] ⇌ Hydrogen sulfide [cytosol]
   Genes: none (spontaneous)

15. Potassium reversible transport  via proton symport (Kt2r)
   H+ [extracellular space] + Potassium [extracellular space] → H+ [cytosol] + Potassium [cytosol]
   Genes: WP_011047091.1 or WP_044028827.1

16. LYStiDF (LYSt5r)
   L-Lysine [extracellular space] ⇌ L-Lysine [cytosol]
   Genes: WP_044028007.1

17. Sodium proton antiporter  HNA is 11 (NAt3_1)
   Sodium [cytosol] + H+ [extracellular space] → H+ [cytosol] + Sodium [extracellular space]
   Genes: WP_011048593.1 or WP_011048594.1 or WP_011048595.1 or WP_011048598.1 or WP_044029314.1

18. Ammonia reversible transport (NH4t)
   Ammonium [extracellular space] ⇌ Ammonium [cytosol]
   Genes: WP_011049401.1 or WP_044028111.1 (can also be spontaneous)

19. O2 transport  diffusion (O2t)
   O2 [extracellular space] ⇌ O2 [cytosol]
   Genes: none (spontaneous)

20. Ornithine transport via diffusion (ORNt)
   Ornithine [extracellular space] ⇌ Ornithine [cytosol]
   Genes: WP_044028007.1

21. Phosphate reversible transport via symport (PIt2r)
   H+ [extracellular space] + Phosphate [extracellular space] ⇌ H+ [cytosol] + Phosphate [cytosol]
   Genes: WP_011046716.1

22. Pyridoxine transport via diffusion (PYDXNtr)
   Pyridoxine [extracellular space] ⇌ Pyridoxine [cytosol]

23. SO4t4 2 (SO4t4_2)
   2 Sodium [extracellular space] + Sulfate [extracellular space] → 2 Sodium [cytosol] + Sulfate [cytosol]
   Genes: WP_011048651.1

24. Spermidine transport out via proton antiport (SPMDt3)
   Spermidine [cytosol] + H+ [extracellular space] → H+ [cytosol] + Spermidine [extracellular space]
   Genes: WP_011242208.1

25. Thiamine transport in via proton symport (THMt2)
   H+ [extracellular space] + Thiamin [extracellular space] → H+ [cytosol] + Thiamin [cytosol]